Aminoacyl-tRNA synthetases in Candidatus Micrarchaeum A DKE

Genome GCF_016806735.1 (Other_Archaea); 18 of 26 orthologous groups present.

- AlaS, Alanyl-tRNA synthetase (COG0013; EC 6.1.1.7): Micr_RS01115 (WP_203134829.1, 889 aa)
  tRNA(Ala) + L-alanine + ATP = L-alanyl-tRNA(Ala) + AMP + diphosphate
- AsnS, Aspartyl/asparaginyl-tRNA synthetase (COG0017; EC 6.1.1.22): Micr_RS01170 (WP_203134839.1, 327 aa), Micr_RS03505 (WP_203134296.1, 435 aa), Micr_RS03750 (WP_203134341.1, 429 aa)
  tRNA(Asn) + L-asparagine + ATP = L-asparaginyl-tRNA(Asn) + AMP + diphosphate + H(+)
- ArgS, Arginyl-tRNA synthetase (COG0018; EC 6.1.1.19): Micr_RS01815 (WP_203134953.1, 630 aa)
  tRNA(Arg) + L-arginine + ATP = L-arginyl-tRNA(Arg) + AMP + diphosphate
- CysS, Cysteinyl-tRNA synthetase (COG0215; EC 6.1.1.16): Micr_RS01445 (WP_226803568.1, 489 aa)
  tRNA(Cys) + L-cysteine + ATP = L-cysteinyl-tRNA(Cys) + AMP + diphosphate
- GRS1, Glycyl-tRNA synthetase (COG0423; EC 6.1.1.14): Micr_RS01935 (WP_203134974.1, 500 aa)
  tRNA(Gly) + glycine + ATP = glycyl-tRNA(Gly) + AMP + diphosphate
- HisS, Histidyl-tRNA synthetase (COG0124; EC 6.1.1.21): Micr_RS00930 (WP_203134797.1, 423 aa)
  tRNA(His) + L-histidine + ATP = L-histidyl-tRNA(His) + AMP + diphosphate + H(+)
- IleS, Isoleucyl-tRNA synthetase (COG0060; EC 6.1.1.5): Micr_RS04025 (WP_203134394.1, 1050 aa)
  tRNA(Ile) + L-isoleucine + ATP = L-isoleucyl-tRNA(Ile) + AMP + diphosphate
- LeuS, Leucyl-tRNA synthetase (COG0495; EC 6.1.1.4): Micr_RS03180 (WP_203134237.1, 938 aa)
  tRNA(Leu) + L-leucine + ATP = L-leucyl-tRNA(Leu) + AMP + diphosphate
- LysU, Lysyl-tRNA synthetase (class II) (COG1190; EC 6.1.1.6): Micr_RS01215 (WP_203134846.1, 484 aa)
  tRNA(Lys) + L-lysine + ATP = L-lysyl-tRNA(Lys) + AMP + diphosphate
- MetG, Methionyl-tRNA synthetase (COG0143; EC 6.1.1.10): Micr_RS04625 (WP_203134508.1, 553 aa)
  tRNA(Met) + L-methionine + ATP = L-methionyl-tRNA(Met) + AMP + diphosphate
- PheS, Phenylalanyl-tRNA synthetase alpha subunit (COG0016; EC 6.1.1.20): Micr_RS02085 (WP_203135002.1, 493 aa)
  tRNA(Phe) + L-phenylalanine + ATP = L-phenylalanyl-tRNA(Phe) + AMP + diphosphate + H(+)
- PheT, Phenylalanyl-tRNA synthetase beta subunit (COG0072; EC 6.1.1.20): Micr_RS02080 (WP_203135001.1, 548 aa)
  tRNA(Phe) + L-phenylalanine + ATP = L-phenylalanyl-tRNA(Phe) + AMP + diphosphate + H(+)
- ProS, Prolyl-tRNA synthetase (COG0442; EC 6.1.1.15): Micr_RS00090 (WP_203134642.1, 481 aa)
  tRNA(Pro) + L-proline + ATP = L-prolyl-tRNA(Pro) + AMP + diphosphate
- SerS, Seryl-tRNA synthetase (COG0172; EC 6.1.1.11): Micr_RS01520 (WP_203134901.1, 434 aa)
  (1) tRNA(Ser) + L-serine + ATP = L-seryl-tRNA(Ser) + AMP + diphosphate + H(+). (2) tRNA(Sec) + L-serine + ATP = L-seryl-tRNA(Sec) + AMP + diphosphate + H(+)
- TrpS, Tryptophanyl-tRNA synthetase (COG0180; EC 6.1.1.2): Micr_RS02830 (WP_203134169.1, 379 aa)
  tRNA(Trp) + L-tryptophan + ATP = L-tryptophyl-tRNA(Trp) + AMP + diphosphate + H(+)
- TyrS, Tyrosyl-tRNA synthetase (COG0162; EC 6.1.1.1): Micr_RS02785 (WP_203134160.1, 360 aa)
  tRNA(Tyr) + L-tyrosine + ATP = L-tyrosyl-tRNA(Tyr) + AMP + diphosphate + H(+)
- ThrS, Threonyl-tRNA synthetase (COG0441; EC 6.1.1.3): Micr_RS01895 (WP_203134966.1, 560 aa)
  tRNA(Thr) + L-threonine + ATP = L-threonyl-tRNA(Thr) + AMP + diphosphate + H(+)
- ValS, Valyl-tRNA synthetase (COG0525; EC 6.1.1.9): Micr_RS01600 (WP_203134916.1, 813 aa)
  tRNA(Val) + L-valine + ATP = L-valyl-tRNA(Val) + AMP + diphosphate
Not found in this genome: AspS (COG0173), GatA (COG0154), GatB (COG0064), GatC (COG0721), GlyS (COG0751), GlyQ (COG0752), LysS (COG1384), SepRS (COG2024)
